L-isoleucine biosynthesis in Luteitalea pratensis

Class: Amino-acid biosynthesis. Proteins placed by automatic annotation (unreviewed entries).

Sub-pathway: 2-oxobutanoate from L-threonine
Step 1 of 1: threonine ammonia-lyase (EC 4.3.1.19). Genes: ilvA (LuPra_04592, A0A143PRX2)
  L-threonine = 2-oxobutanoate + NH4(+) [RHEA:22108]

Sub-pathway: L-isoleucine from 2-oxobutanoate
Step 1 of 4: acetolactate synthase (EC 2.2.1.6). Genes: ilvB (LuPra_03182, A0A143PMX6), ilvH (LuPra_03181, A0A143PQ60)
  2 pyruvate + H(+) = (2S)-2-acetolactate + CO2 [RHEA:25249]
Step 2 of 4: ketol-acid reductoisomerase (NADP(+)) (EC 1.1.1.86); ketol-acid reductoisomerase [NAD(P)(+)] (EC 1.1.1.383). Genes: ilvC (LuPra_03180, A0A143PP61)
  (2R)-2,3-dihydroxy-3-methylbutanoate + NADP(+) = (2S)-2-acetolactate + NADPH + H(+) [RHEA:22068]
  (2R,3R)-2,3-dihydroxy-3-methylpentanoate + NADP(+) = (S)-2-ethyl-2-hydroxy-3-oxobutanoate + NADPH + H(+) [RHEA:13493]
Step 3 of 4: dihydroxy-acid dehydratase (EC 4.2.1.9). Genes: ilvD_2 (LuPra_03183, A0A143PNG8)
  (2R)-2,3-dihydroxy-3-methylbutanoate = 3-methyl-2-oxobutanoate + H2O [RHEA:24809]
  (2R,3R)-2,3-dihydroxy-3-methylpentanoate = (S)-3-methyl-2-oxopentanoate + H2O [RHEA:27694]
Step 4 of 4: branched-chain-amino-acid transaminase (EC 2.6.1.42). Genes: ilvK (LuPra_05710, A0A143PUT9)
  L-leucine + 2-oxoglutarate = 4-methyl-2-oxopentanoate + L-glutamate [RHEA:18321]
  L-valine + 2-oxoglutarate = 3-methyl-2-oxobutanoate + L-glutamate [RHEA:24813]
  L-isoleucine + 2-oxoglutarate = (S)-3-methyl-2-oxopentanoate + L-glutamate [RHEA:24801]
